Organism: Maudiozyma barnettii. Proteins placed by automatic annotation (unreviewed entries).

Sub-pathway: malonyl-CoA from acetyl-CoA
Step 1 of 1: biotin carboxylase (EC 6.3.4.14); acetyl-CoA carboxylase (EC 6.4.1.2). Genes: KABA2_01S10120 (A0A8H2VBM3)
  N(6)-biotinyl-L-lysyl-[protein] + hydrogencarbonate + ATP = N(6)-carboxybiotinyl-L-lysyl-[protein] + ADP + phosphate + H(+) [RHEA:13501]
  hydrogencarbonate + acetyl-CoA + ATP = malonyl-CoA + ADP + phosphate + H(+) [RHEA:11308]

Pathway: malonyl-CoA biosynthesis (lipid metabolism) in Maudiozyma barnettii.
